A KEGG organism pathway
Organism: Brochothrix thermosphacta (Prokaryotes > Bacteria > Bacilli > Brochothrix)
The steps and any description are KEGG's general ones. This genome's genes are matched to them by orthology.

[Reactions]
L-Tyrosine <=> 3-(4-Hydroxyphenyl)pyruvate. L-Tyrosine + 2-Oxoglutarate <=> 3-(4-Hydroxyphenyl)pyruvate + L-Glutamate (R00734, EC 2.6.1.1, 2.6.1.9). Catalysed by aspartate aminotransferase: CNY62_10655; histidinol-phosphate aminotransferase: CNY62_00070.
Succinate semialdehyde => Succinate. Succinate semialdehyde + NAD+ + H2O <=> Succinate + NADH + H+ (R00713, EC 1.2.1.16). Catalysed by succinate-semialdehyde dehydrogenase / glutarate-semialdehyde dehydrogenase: gabD (CNY62_07195).
Succinate semialdehyde => Succinate. Succinate semialdehyde + NADP+ + H2O <=> Succinate + NADPH + H+ (R00714, EC 1.2.1.16, 1.2.1.79). Catalysed by succinate-semialdehyde dehydrogenase / glutarate-semialdehyde dehydrogenase: gabD.
3,4-Dihydroxyphenylethyleneglycol <=> 3,4-Dihydroxymandelaldehyde. 3,4-Dihydroxyphenylethyleneglycol + NAD+ <=> 3,4-Dihydroxymandelaldehyde + NADH + H+ (R04880, EC 1.1.1.1). Catalysed by alcohol dehydrogenase, propanol-preferring: CNY62_11480.

The pathway described above: Tyrosine metabolism - Brochothrix thermosphacta
KEGG pathway bths00350
Class: Metabolism > Amino acid metabolism
